Organism: Lupinus albus
Source: MapMan bin assignment (PLAZA 5.0)

Ion-chelate reductase (14):
Lalb_Chr04g0259141, Lalb_Chr07g0184151, Lalb_Chr13g0297631, Lalb_Chr17g0339251, Lalb_Chr17g0339261, Lalb_Chr17g0339271, Lalb_Chr17g0339281, Lalb_Chr17g0339291, Lalb_Chr17g0339301, Lalb_Chr17g0339311, Lalb_Chr17g0339321, Lalb_Chr17g0339341, Lalb_Chr17g0339351, Lalb_Chr20g0119821

MapMan bin: Nutrient uptake > metal homeostasis > reduction-based strategy uptake
Identifier: 25.4.1
Parent bin: Nutrient uptake > metal homeostasis
Child terms with annotated genes: Nutrient uptake > metal homeostasis > reduction-based strategy uptake > metal ion-chelate reductase (FRO) (14)
